Organism: Calamus simplicifolius
Source: MapMan bin assignment (PLAZA 5.0)

Subgroup 1 (1):
CALSI_Maker00011679

Subgroup 2 (14):
CALSI_Maker00036203, CALSI_Maker00030784, CALSI_Maker00033714, CALSI_Maker00027209, CALSI_Maker00016636, CALSI_Maker00029081, CALSI_Maker00040586, CALSI_Maker00007761, CALSI_Maker00040041, CALSI_Maker00037361, CALSI_Maker00036822, CALSI_Maker00016097, CALSI_Maker00030783, CALSI_Maker00008951

Subgroup 3 (10):
CALSI_Maker00001217, CALSI_Maker00011892, CALSI_Maker00011973, CALSI_Maker00014962, CALSI_Maker00018349, CALSI_Maker00023524, CALSI_Maker00025632, CALSI_Maker00029791, CALSI_Maker00036288, CALSI_Maker00042835

Subgroup 4 (9):
CALSI_Maker00000574, CALSI_Maker00001088, CALSI_Maker00020691, CALSI_Maker00021586, CALSI_Maker00022629, CALSI_Maker00023913, CALSI_Maker00034471, CALSI_Maker00034624, CALSI_Maker00040552

3,5-bisphosphate scaffold protein (1):
CALSI_Maker00005343

MapMan bin: Multi-process regulation > phosphatidylinositol and inositol phosphate system > biosynthesis > phosphatidylinositol kinase activities
Identifier: 27.5.1.4
Parent bin: Multi-process regulation > phosphatidylinositol and inositol phosphate system > biosynthesis
Child terms with annotated genes: Multi-process regulation > phosphatidylinositol and inositol phosphate system > biosynthesis > phosphatidylinositol kinase activities > phosphatidylinositol 3-kinase (VPS34) (1); Multi-process regulation > phosphatidylinositol and inositol phosphate system > biosynthesis > phosphatidylinositol kinase activities > phosphatidylinositol 4-kinase activities (14); Multi-process regulation > phosphatidylinositol and inositol phosphate system > biosynthesis > phosphatidylinositol kinase activities > phosphatidylinositol 4-phosphate 5-kinase (PIP5K) (10); Multi-process regulation > phosphatidylinositol and inositol phosphate system > biosynthesis > phosphatidylinositol kinase activities > phosphatidylinositol 3-phosphate 5-kinase (FAB1) (9); Multi-process regulation > phosphatidylinositol and inositol phosphate system > biosynthesis > phosphatidylinositol kinase activities > phosphatidylinositol 3,5-bisphosphate biosynthesis scaffold protein (VAC14) (1)
